altered vascular endothelial growth factor signaling pathway involving the main players
Chlorocebus sabaeus, Rat Genome Database Pathway Ontology annotations

An altered VEGF signaling pathway due to mutation(s) in the main players. They include the various VEGF molecules and VEGF receptors.

Identifier: PW:0000351
Parent terms: is a altered vascular endothelial growth factor signaling pathway
Evidence codes: ISO sequence orthology

Genes annotated directly (3):
- KDR (kinase insert domain receptor): ISO PMID:18221855
- FLT4 (fms related receptor tyrosine kinase 4): ISO PMID:15563310
- VEGFA (vascular endothelial growth factor A): ISO PMID:18221855
